Organism: Pseudobutyrivibrio ruminis. Proteins placed by automatic annotation (unreviewed entries).

Member: D-alanine--D-alanine ligase (EC 6.3.2.4). Genes: ddl (SAMN02910377_02557, A0A1H7M7E5), ddl (CSX00_06740, A0A2G3EAJ8)
  2 D-alanine + ATP = D-alanyl-D-alanine + ADP + phosphate + H(+) [RHEA:11224]
Member: UDP-N-acetylmuramate dehydrogenase (EC 1.3.1.98). Genes: murB (SAMN02910377_02072, A0A1H7KMS4), murB (CSX00_07470, A0A2G3EA67)
  UDP-N-acetyl-alpha-D-muramate + NADP(+) = UDP-N-acetyl-3-O-(1-carboxyvinyl)-alpha-D-glucosamine + NADPH + H(+) [RHEA:12248]
Member: UDP-N-acetylmuramoyl-L-alanine--D-glutamate ligase (EC 6.3.2.9). Genes: murD (SAMN02910377_02564, A0A1H7M7G6), murD (CSX00_06770, A0A2G3EAN0)
  UDP-N-acetyl-alpha-D-muramoyl-L-alanine + D-glutamate + ATP = UDP-N-acetyl-alpha-D-muramoyl-L-alanyl-D-glutamate + ADP + phosphate + H(+) [RHEA:16429]
Member: UDP-N-acetylglucosamine 1-carboxyvinyltransferase (EC 2.5.1.7). Genes: murA (SAMN02910377_00804, A0A1H7GWJ5), murA (CSX00_01710, A0A2G3ED24)
  phosphoenolpyruvate + UDP-N-acetyl-alpha-D-glucosamine = UDP-N-acetyl-3-O-(1-carboxyvinyl)-alpha-D-glucosamine + phosphate [RHEA:18681]
Member: UDP-N-acetylmuramate--L-alanine ligase (EC 6.3.2.8). Genes: murC (SAMN02910377_00783, A0A1H7GT09), murC (CSX00_01805, A0A2G3ED39)
  UDP-N-acetyl-alpha-D-muramate + L-alanine + ATP = UDP-N-acetyl-alpha-D-muramoyl-L-alanine + ADP + phosphate + H(+) [RHEA:23372]
Member: UDP-N-acetylmuramoyl-L-alanyl-D-glutamate--2,6-diaminopimelate ligase (EC 6.3.2.13). Genes: murE (SAMN02910377_01985, A0A1H7KCI5), murE (CSX00_03200, A0A2G3DZW1)
  UDP-N-acetyl-alpha-D-muramoyl-L-alanyl-D-glutamate + meso-2,6-diaminopimelate + ATP = UDP-N-acetyl-alpha-D-muramoyl-L-alanyl-gamma-D-glutamyl-meso-2,6-diaminopimelate + ADP + phosphate + H(+) [RHEA:23676]
Member: peptidoglycan glycosyltransferase (EC 2.4.99.28). Genes: SAMN02910377_01810 (A0A1H7JUN2), SAMN02910377_02065 (A0A1H7KLF0), CSX00_07505 (A0A2G3EAQ9), CSX00_01885 (A0A2G3EDP8)
  [GlcNAc-(1->4)-Mur2Ac(oyl-L-Ala-gamma-D-Glu-L-Lys-D-Ala-D-Ala)](n)-di-trans,octa-cis-undecaprenyl diphosphate + beta-D-GlcNAc-(1->4)-Mur2Ac(oyl-L-Ala-gamma-D-Glu-L-Lys-D-Ala-D-Ala)-di-trans,octa-cis-undecaprenyl diphosphate = [GlcNAc-(1->4)-Mur2Ac(oyl-L-Ala-gamma-D-Glu-L-Lys-D-Ala-D-Ala)](n+1)-di-trans,octa-cis-undecaprenyl diphosphate + di-trans,octa-cis-undecaprenyl diphosphate + H(+) [RHEA:23708]
Member: UDP-N-acetylmuramoyl-tripeptide--D-alanyl-D-alanine ligase (EC 6.3.2.10). Genes: murF (SAMN02910377_02556, A0A1H7M5Y0), murF (CSX00_06735, A0A2G3EAW9)
  D-alanyl-D-alanine + UDP-N-acetyl-alpha-D-muramoyl-L-alanyl-gamma-D-glutamyl-meso-2,6-diaminopimelate + ATP = UDP-N-acetyl-alpha-D-muramoyl-L-alanyl-gamma-D-glutamyl-meso-2,6-diaminopimeloyl-D-alanyl-D-alanine + ADP + phosphate + H(+) [RHEA:28374]
Member: phospho-N-acetylmuramoyl-pentapeptide-transferase (EC 2.7.8.13). Genes: mraY (SAMN02910377_01451, A0A1H7ISQ0), mraY (CSX00_07970, A0A2G3E9V1)
  UDP-N-acetyl-alpha-D-muramoyl-L-alanyl-gamma-D-glutamyl-meso-2,6-diaminopimeloyl-D-alanyl-D-alanine + di-trans,octa-cis-undecaprenyl phosphate = di-trans,octa-cis-undecaprenyl diphospho-N-acetyl-alpha-D-muramoyl-L-alanyl-D-glutamyl-meso-2,6-diaminopimeloyl-D-alanyl-D-alanine + UMP [RHEA:28386]
Member: undecaprenyldiphospho-muramoylpentapeptide beta-N-acetylglucosaminyltransferase (EC 2.4.1.227). Genes: murG (SAMN02910377_01979, A0A1H7KBY1), murG (CSX00_03170, A0A2G3ECW8)
  di-trans,octa-cis-undecaprenyl diphospho-N-acetyl-alpha-D-muramoyl-L-alanyl-D-glutamyl-meso-2,6-diaminopimeloyl-D-alanyl-D-alanine + UDP-N-acetyl-alpha-D-glucosamine = di-trans,octa-cis-undecaprenyl diphospho-[N-acetyl-alpha-D-glucosaminyl-(1->4)]-N-acetyl-alpha-D-muramoyl-L-alanyl-D-glutamyl-meso-2,6-diaminopimeloyl-D-alanyl-D-alanine + UDP + H(+) [RHEA:31227]
Member: UDP-N-acetyl-alpha-D-muramoyl-L-alanyl-L-glutamate epimerase (EC 5.1.1.23). Genes: murL (SAMN02910377_02563, A0A1H7M5T5), murL (CSX00_06765, A0A2G3EAE1)
  UDP-N-acetyl-alpha-D-muramoyl-L-alanyl-L-glutamate + ATP + H2O = UDP-N-acetyl-alpha-D-muramoyl-L-alanyl-D-glutamate + AMP + diphosphate + H(+) [RHEA:58812]
Other members. Genes: SAMN02910377_01213 (A0A1H7I1N2), SAMN02910377_02494 (A0A1H7LYT8), CSX00_12750 (A0A2G3E7A9)

Pathway: peptidoglycan biosynthesis (cell wall biogenesis) in Pseudobutyrivibrio ruminis.
